Nucleotide excision repair - Aurantimicrobium photophilum
KEGG pathway aum03420
Organism: Aurantimicrobium photophilum (Prokaryotes > Bacteria > Actinomycetota > Aurantimicrobium)
The steps and any description are KEGG's general ones. This genome's genes are matched to them by orthology.
Class: Genetic Information Processing > Replication and repair

[Genes]
- AURMO_01341: Transcription-repair-coupling factor [K03723; EC 5.6.2.4]
- AURMO_00841: UvrABC system protein A [K03701]
- AURMO_00840: UvrABC system protein B [K03702]
- AURMO_00842: UvrABC system protein C [K03703]
- AURMO_00547: ATP-dependent DNA helicase UvrD1 [K03657; EC 5.6.2.4]
- AURMO_00550: ATP-dependent DNA helicase UvrD2 [K03657; EC 5.6.2.4]
- AURMO_01518: ATP-dependent DNA helicase UvrD1 [K03657; EC 5.6.2.4]
- AURMO_00837: DNA polymerase I [K02335; EC 2.7.7.7]
- AURMO_01090: DNA ligase [K01972; EC 6.5.1.2]
- AURMO_01424: Type III restriction enzyme, res subunit [K10843; EC 5.6.2.4]
